Glycolysis in Mangrovimonas yunxiaonensis

Class: Carbohydrate degradation. Proteins placed by automatic annotation (unreviewed entries).

Sub-pathway: D-glyceraldehyde 3-phosphate and glycerone phosphate from D-glucose
Step 2 of 4: glucose-6-phosphate isomerase (EC 5.3.1.9). Genes: pgi (IA57_06310, A0A084TL52)
  alpha-D-glucose 6-phosphate = beta-D-fructose 6-phosphate [RHEA:11816]
Step 3 of 4: 6-phosphofructokinase (EC 2.7.1.11). Genes: pfkA (IA57_12255, A0A084THK9)
  beta-D-fructose 6-phosphate + ATP = beta-D-fructose 1,6-bisphosphate + ADP + H(+) [RHEA:16109]
Step 4 of 4: fructose-bisphosphate aldolase (EC 4.1.2.13). Genes: IA57_07725 (A0A084TI29)
  beta-D-fructose 1,6-bisphosphate = D-glyceraldehyde 3-phosphate + dihydroxyacetone phosphate [RHEA:14729]

Sub-pathway: D-glyceraldehyde 3-phosphate from glycerone phosphate
Step 1 of 1: triose-phosphate isomerase (EC 5.3.1.1). Genes: tpiA (IA57_09405, A0A084TIY6)
  D-glyceraldehyde 3-phosphate = dihydroxyacetone phosphate [RHEA:18585]

Sub-pathway: pyruvate from D-glyceraldehyde 3-phosphate
Step 2 of 5: phosphoglycerate kinase (EC 2.7.2.3). Genes: pgk (IA57_05360, A0A084TKM4)
  (2R)-3-phosphoglycerate + ATP = (2R)-3-phospho-glyceroyl phosphate + ADP [RHEA:14801]
Step 3 of 5: phosphoglycerate mutase (2,3-diphosphoglycerate-dependent) (EC 5.4.2.11); phosphoglycerate mutase (2,3-diphosphoglycerate-independent) (EC 5.4.2.12). Genes: gpmI (IA57_07890, A0A084TI59)
  (2R)-2-phosphoglycerate = (2R)-3-phosphoglycerate [RHEA:15901]
Step 4 of 5: phosphopyruvate hydratase (EC 4.2.1.11). Genes: eno (IA57_08410, A0A084TIF9)
  (2R)-2-phosphoglycerate = phosphoenolpyruvate + H2O [RHEA:10164]
Step 5 of 5: pyruvate kinase (EC 2.7.1.40). Genes: IA57_05860 (A0A084TKW5)
  pyruvate + ATP = phosphoenolpyruvate + ADP + H(+) [RHEA:18157]
